Lysine biosynthesis in Prauserella marina DSM 45268

Genome GCF_002240355.1 (Actinomycetota); 11 of 12 orthologous groups present.

- MetL1, Aspartate kinase (COG0527; EC 2.7.2.4): BAY61_RS17805 (WP_170140266.1, 365 aa), BAY61_RS29560 (WP_091802752.1, 420 aa)
  L-aspartate + ATP = 4-phospho-L-aspartate + ADP
- Asd, Aspartate-semialdehyde dehydrogenase (COG0136; EC 1.2.1.11): BAY61_RS17810 (WP_091808698.1, 349 aa), BAY61_RS29555 (WP_091802755.1, 361 aa)
  L-aspartate 4-semialdehyde + phosphate + NADP(+) = 4-phospho-L-aspartate + NADPH + H(+)
- DapA, 4-hydroxy-tetrahydrodipicolinate synthase (COG0329; EC 4.3.3.7): BAY61_RS05735 (WP_091799392.1, 312 aa), BAY61_RS07000 (WP_211323456.1, 313 aa), BAY61_RS08875 (WP_091794889.1, 313 aa), BAY61_RS10595 (WP_091795735.1, 341 aa), BAY61_RS12885 (WP_091797453.1, 299 aa), BAY61_RS16540 (WP_091804868.1, 303 aa), BAY61_RS18900 (WP_091808427.1, 302 aa)
  L-aspartate 4-semialdehyde + pyruvate = (2S,4S)-4-hydroxy-2,3,4,5-tetrahydrodipicolinate + H2O + H(+)
- DapB, 4-hydroxy-tetrahydrodipicolinate reductase (COG0289; EC 1.17.1.8): BAY61_RS10505 (WP_091795693.1, 256 aa)
  (1) (S)-2,3,4,5-tetrahydrodipicolinate + NAD(+) + H2O = (2S,4S)-4-hydroxy-2,3,4,5-tetrahydrodipicolinate + NADH + H(+). (2) (S)-2,3,4,5-tetrahydrodipicolinate + NADP(+) + H2O = (2S,4S)-4-hydroxy-2,3,4,5-tetrahydrodipicolinate + NADPH + H(+)
- DapD, Tetrahydrodipicolinate N-succinyltransferase (COG2171; EC 2.3.1.117): BAY61_RS04050 (WP_091810445.1, 328 aa)
  (S)-2,3,4,5-tetrahydrodipicolinate + succinyl-CoA + H2O = (S)-2-succinylamino-6-oxoheptanedioate + CoA
- AbgB, N-acetyldiaminopimelate deacetylase (COG1473; EC 3.5.1.47): BAY61_RS03675 (WP_091810546.1, 433 aa), BAY61_RS11145 (WP_211323487.1, 422 aa), BAY61_RS16430 (WP_245865138.1, 463 aa), BAY61_RS29875 (WP_091805375.1, 414 aa)
  N-acetyl-(2S,6S)-2,6-diaminopimelate + H2O = (2S,6S)-2,6-diaminopimelate + acetate
- DapF, Diaminopimelate epimerase (COG0253; EC 5.1.1.7): BAY61_RS23720 (WP_091807904.1, 275 aa)
  (2S,6S)-2,6-diaminopimelate = meso-2,6-diaminopimelate
- LysA, Diaminopimelate decarboxylase (COG0019; EC 4.1.1.20): BAY61_RS10910 (WP_245865980.1, 403 aa), BAY61_RS13375 (WP_091797729.1, 439 aa), BAY61_RS25735 (WP_091806779.1, 479 aa), BAY61_RS28775 (WP_091803104.1, 391 aa)
  meso-2,6-diaminopimelate + H(+) = L-lysine + CO2
- ARO8, 2-aminoadipate aminotransferase (COG1167; EC 2.6.1.39): BAY61_RS01690 (WP_091801626.1, 463 aa), BAY61_RS06480 (WP_091799764.1, 460 aa), BAY61_RS08370 (WP_091798428.1, 440 aa), BAY61_RS10060 (WP_211323444.1, 464 aa), BAY61_RS12880 (WP_091798854.1, 451 aa), BAY61_RS14515 (WP_091798285.1, 459 aa), BAY61_RS24545 (WP_091807200.1, 466 aa), BAY61_RS31870 (WP_091806338.1, 443 aa)
  L-2-aminoadipate + 2-oxoglutarate = 2-oxoadipate + L-glutamate
- Lys2b, 2-aminoadipate reductase (COG3320; EC 1.2.1.31): BAY61_RS26920 (WP_091809153.1, 664 aa)
  (1) (S)-2-amino-6-oxohexanoate + NADP(+) + H2O = L-2-aminoadipate + NADPH + 2 H(+). (2) (S)-2-amino-6-oxohexanoate + NAD(+) + H2O = L-2-aminoadipate + NADH + 2 H(+)
- Saccharopine reductase, EC 1.5.1.10 (COG1748): BAY61_RS13200 (WP_091797637.1, 339 aa), BAY61_RS20690 (WP_091810256.1, 304 aa)
Not found in this genome: LysX (COG0189)
